A KEGG organism pathway
Organism: Thalassolituus oleivorans MIL-1 (Prokaryotes > Bacteria > other Gammaproteobacteria > Thalassolituus)
Projected from a reference pathway through KEGG orthologs, so not all of it need apply to this organism.

Reaction sequence 1 (genes listed for only part of it)
Step 1: Acetyl-CoA + Oxaloacetate <=> Citrate. Citrate + CoA <=> Acetyl-CoA + H2O + Oxaloacetate (R00351, EC 2.3.3.1, 2.3.3.5). Catalysed by citrate synthase: TOL_1489; 2-methylcitrate synthase: TOL_1636.
Step 2: Citrate <=> cis-Aconitate. Citrate <=> cis-Aconitate + H2O (R01325, EC 4.2.1.3). Catalysed by aconitate hydratase 2 / 2-methylisocitrate dehydratase: TOL_1956; aconitate hydratase A / 2-methylisocitrate dehydratase: TOL_1693, TOL_1963.
Step 3: cis-Aconitate <=> Isocitrate. Isocitrate <=> cis-Aconitate + H2O (R01900, EC 4.2.1.3). Catalysed by aconitate hydratase 2 / 2-methylisocitrate dehydratase: TOL_1956; aconitate hydratase A / 2-methylisocitrate dehydratase: TOL_1693, TOL_1963.
Step 4: Isocitrate => Glyoxylate. Isocitrate <=> Succinate + Glyoxylate (R00479, EC 4.1.3.1). Catalysed by isocitrate/methylisocitrate lyase: TOL_2424.
Step 5: Acetyl-CoA + Glyoxylate <=> (S)-Malate. (S)-Malate + CoA <=> Acetyl-CoA + H2O + Glyoxylate (R00472, EC 2.3.3.9). Catalysed by malate synthase: TOL_1892.
Step 6: (S)-Malate <=> Oxaloacetate. Reaction R00342. No gene is listed for this step.

Further reactions
  Acetyl-CoA => Acetoacetyl-CoA. 2 Acetyl-CoA <=> CoA + Acetoacetyl-CoA (R00238, EC 2.3.1.9). Catalysed by acetyl-CoA C-acetyltransferase: TOL_0633, TOL_0716, TOL_1241, TOL_3544.
  Acetoacetyl-CoA => (R)-3-Hydroxybutanoyl-CoA. (R)-3-Hydroxybutanoyl-CoA + NADP+ <=> Acetoacetyl-CoA + NADPH + H+ (R01977, EC 1.1.1.36). Catalysed by acetoacetyl-CoA reductase: TOL_1677.
  (R)-3-Hydroxybutanoyl-CoA => Crotonoyl-CoA. (R)-3-Hydroxybutanoyl-CoA <=> Crotonoyl-CoA + H2O (R03027, EC 4.2.1.55). Catalysed by 3-hydroxybutyryl-CoA dehydratase: TOL_1608.
  2-Phosphoglycolate => Glycolate. 2-Phosphoglycolate + H2O <=> Glycolate + Orthophosphate (R01334, EC 3.1.3.18). Catalysed by phosphoglycolate phosphatase: TOL_1642, TOL_2697, TOL_3181.
  Glycine => L-Serine. 5,10-Methylenetetrahydrofolate + Glycine + H2O <=> Tetrahydrofolate + L-Serine (R00945, EC 2.1.2.1). Catalysed by glycine hydroxymethyltransferase: TOL_3136.
  Hydroxypyruvate => D-Glycerate. D-Glycerate + NAD+ <=> Hydroxypyruvate + NADH + H+ (R01388, EC 1.1.1.29). Catalysed by glycerate dehydrogenase: TOL_1323.
  D-Glycerate => 3-Phospho-D-glycerate. ATP + D-Glycerate <=> ADP + 3-Phospho-D-glycerate (R01514, EC 2.7.1.31). Catalysed by D-glycerate 3-kinase: TOL_2106.
  Glycine => Ammonia. Glycine + Tetrahydrofolate + NAD+ <=> 5,10-Methylenetetrahydrofolate + Ammonia + CO2 + NADH + H+ (R01221, EC 1.4.1.27). Catalysed by glycine cleavage system P protein (glycine dehydrogenase): TOL_0769; dihydrolipoyl dehydrogenase: TOL_1496; glycine cleavage system T protein (aminomethyltransferase): TOL_0771; glycine cleavage system H protein: TOL_0770.
  Glycolate <=> Glyoxylate. Glycolate + NAD+ <=> Glyoxylate + NADH + H+ (R00717, EC 1.1.1.29). Catalysed by glycerate dehydrogenase: TOL_1323.
  L-Glutamate => L-Glutamine. ATP + L-Glutamate + Ammonia <=> ADP + Orthophosphate + L-Glutamine (R00253, EC 6.3.1.2). Catalysed by glutamine synthetase: TOL_1467, TOL_2411, TOL_3620.
  Hydroxypyruvate <=> 2-Hydroxy-3-oxopropanoate (R01394, EC 5.3.1.22). Catalysed by hydroxypyruvate isomerase: TOL_0999.
  Acetate => Acetyl-CoA. ATP + Acetate + CoA <=> AMP + Diphosphate + Acetyl-CoA (R00235, EC 6.2.1.1). Catalysed by acetyl-CoA synthetase: TOL_1092.
  4-Hydroxy-2-oxoglutarate <=> Pyruvate + Glyoxylate (R00470, EC 4.1.3.42). Catalysed by 2-dehydro-3-deoxyphosphogluconate aldolase / (4S)-4-hydroxy-2-oxoglutarate aldolase: TOL_2112.
  N-Formylderivatives => Formate. Formamide + H2O <=> Formate + Ammonia (R00524, EC 3.5.1.49). Catalysed by formamidase: TOL_2679.
  N-Formylderivatives => Formate. 10-Formyltetrahydrofolate + H2O <=> Formate + Tetrahydrofolate (R00944, EC 3.5.1.10). Catalysed by formyltetrahydrofolate deformylase: TOL_0632.

The pathway described above: Glyoxylate and dicarboxylate metabolism - Thalassolituus oleivorans MIL-1
KEGG pathway tol00630
Class: Metabolism > Carbohydrate metabolism

Modules complete in this genome
  Glycine cleavage system (M00621)
